Organism: Cylindrobasidium torrendii FP15055 ss-10. Proteins placed by automatic annotation (unreviewed entries).

Sub-pathway: dUMP from dCTP (dUTP route)
Step 2 of 2: dUTP diphosphatase (EC 3.6.1.23). Genes: CYLTODRAFT_416810 (A0A0D7BVZ5)
  dUTP + H2O = dUMP + diphosphate + H(+) [RHEA:10248]

Pathway: dUMP biosynthesis (pyrimidine metabolism) in Cylindrobasidium torrendii FP15055 ss-10.
